Adenosylcobalamin biosynthesis in Ectothiorhodospira magna

Class: Cofactor biosynthesis. Proteins placed by automatic annotation (unreviewed entries).

Sub-pathway: cob(II)yrinate a,c-diamide from sirohydrochlorin (anaerobic route)
Step 10 of 10: cobyrinate a,c-diamide synthase (glutamine-hydrolyzing) (EC 6.3.5.11). Genes: cbiA (SAMN05421693_1177, A0A1H9DBZ0)
  cob(II)yrinate + 2 L-glutamine + 2 ATP + 2 H2O = cob(II)yrinate a,c diamide + 2 L-glutamate + 2 ADP + 2 phosphate + 2 H(+) [RHEA:26289]

Sub-pathway: adenosylcobalamin from cob(II)yrinate a,c-diamide
Step 5 of 7: adenosylcobinamide-phosphate guanylyltransferase (EC 2.7.7.62); adenosylcobinamide kinase (EC 2.7.1.156). Genes: SAMN05421693_11710 (A0A1H9DC63)
  adenosylcob(III)inamide phosphate + GTP + H(+) = adenosylcob(III)inamide-GDP + diphosphate [RHEA:22712]
  adenosylcob(III)inamide + ATP = adenosylcob(III)inamide phosphate + ADP + H(+) [RHEA:15769]
  adenosylcob(III)inamide + GTP = adenosylcob(III)inamide phosphate + GDP + H(+) [RHEA:15765]
Step 7 of 7: adenosylcobinamide-GDP ribazoletransferase (EC 2.7.8.26). Genes: cobS (SAMN05421693_11713, A0A1H9DCD2)
  alpha-ribazole 5'-phosphate + adenosylcob(III)inamide-GDP = adenosylcob(III)alamin 5'-phosphate + GMP + H(+) [RHEA:23560]
  alpha-ribazole + adenosylcob(III)inamide-GDP = adenosylcob(III)alamin + GMP + H(+) [RHEA:16049]

Not placed at a step:
Member: threonine-phosphate decarboxylase (EC 4.1.1.81). Genes: SAMN05421693_1179 (A0A1H9DCD8)
  O-phospho-L-threonine + H(+) = (R)-1-aminopropan-2-yl phosphate + CO2 [RHEA:11492]
Other members. Genes: cobD (SAMN05421693_1178, A0A1H9DBS7), SAMN05421693_11827 (A0A1H9DLX3), SAMN05421693_11869 (A0A1H9DQT0), SAMN05421693_11870 (A0A1H9DQX0), SAMN05421693_11867 (A0A1H9DQY6), SAMN05421693_11868 (A0A1H9DRE5), SAMN05421693_11865 (A0A1H9DSQ0), SAMN05421693_11866 (A0A1H9DSW5), cobQ (SAMN05421693_12720, A0A1H9FKG5), cobQ (SAMN05421693_12723, A0A1H9FKP5)
